Homologous recombination - Streptococcus pasteurianus
KEGG pathway stb03440
Organism: Streptococcus pasteurianus (Prokaryotes > Bacteria > Bacilli > Streptococcus)
Derived from the reference map by orthology, which does not show that the pathway is active here.
Class: Genetic Information Processing > Replication and repair

## Genes
- recJ (SGPB_0675): single-stranded-DNA-specific exonuclease [K07462; EC 3.1.-.-]
- ssbA (SGPB_0105): single-strand DNA-binding protein [K03111]
- ssbB (SGPB_1245): single-strand DNA-binding protein [K03111]
- ssbC (SGPB_1740): single-strand DNA-binding protein [K03111]
- recF (SGPB_2017): DNA replication and repair protein [K03629]
- recO (SGPB_0024): DNA repair protein [K03584]
- recR (SGPB_0524): recombination protein [K06187]
- recA (SGPB_1950): recombination protein [K03553]
- polA (SGPB_1902): DNA polymerase I [K02335; EC 2.7.7.7]
- ruvA (SGPB_1957): holliday junction DNA helicase [K03550]
- ruvB (SGPB_1939): holliday junction DNA helicase [K03551; EC 5.6.2.4]
- recG (SGPB_1715): ATP-dependent DNA helicase [K03655; EC 5.6.2.4]
- recD (SGPB_1775): exodeoxyribonuclease V alpha subunit [K03581; EC 3.1.11.5]
- dnaE (SGPB_0853): DNA polymerase III subunit alpha [K02337; EC 2.7.7.7]
- polC (SGPB_0195): DNA polymerase III subunit alpha, Gram-positive type [K03763; EC 2.7.7.7]
- dnaN (SGPB_0002): DNA polymerase III subunit beta [K02338; EC 2.7.7.7]
- dnaX (SGPB_0635): DNA polymerase III subunit gamma/tau [K02343; EC 2.7.7.7]
- holA (SGPB_0543): DNA polymerase III subunit delta [K02340; EC 2.7.7.7]
- holB (SGPB_1563): DNA polymerase III subunit delta' [K02341; EC 2.7.7.7]
- dnaQ (SGPB_1801): DNA polymerase III subunit epsilon [K02342; EC 2.7.7.7]
- priA (SGPB_0391): primosomal protein N' [K04066; EC 5.6.2.4]
